UMP biosynthesis via salvage pathway in Salipiger pallidus

Class: Pyrimidine metabolism. Proteins placed by automatic annotation (unreviewed entries).

Sub-pathway: UMP from uracil
Step 1 of 1: uracil phosphoribosyltransferase (EC 2.4.2.9). Genes: upp (GCM10011415_35050, A0A8J2ZM68)
  UMP + diphosphate = 5-phospho-alpha-D-ribose 1-diphosphate + uracil [RHEA:13017]
